# Butanoate metabolism - Natronobacterium gregoryi
KEGG pathway nge00650
Organism: Natronobacterium gregoryi (Prokaryotes > Archaea > Methanobacteriota > Natronobacterium)
Derived from the reference map by orthology, which does not show that the pathway is active here.
Class: Metabolism > Carbohydrate metabolism

GABA (gamma-Aminobutyrate) shunt (module M00027, partly present):
1) L-Glutamate => 4-Aminobutanoate. Reaction R00261. No gene is listed for this step.
2) 4-Aminobutanoate <=> Succinate semialdehyde. 4-Aminobutanoate + 2-Oxoglutarate <=> Succinate semialdehyde + L-Glutamate (R01648, EC 2.6.1.19). Catalysed by 4-aminobutyrate aminotransferase: Natgr_3371.
3) Succinate semialdehyde => Succinate. Succinate semialdehyde + NAD+ + H2O <=> Succinate + NADH + H+ (R00713, EC 1.2.1.16). Catalysed by succinate-semialdehyde dehydrogenase / glutarate-semialdehyde dehydrogenase: Natgr_0438. Alternatively: Succinate semialdehyde + NADP+ + H2O <=> Succinate + NADPH + H+ (R00714, EC 1.2.1.16, 1.2.1.79). Catalysed by succinate-semialdehyde dehydrogenase / glutarate-semialdehyde dehydrogenase: Natgr_0438.

Further reactions:
- Acetyl-CoA <=> Acetoacetyl-CoA. 2 Acetyl-CoA <=> CoA + Acetoacetyl-CoA (R00238, EC 2.3.1.9). Catalysed by acetyl-CoA C-acetyltransferase: Natgr_0426, Natgr_0823, Natgr_1255, Natgr_3067, Natgr_3496.
- Acetoacetyl-CoA + Acetyl-CoA => (S)-3-Hydroxy-3-methylglutaryl-CoA. (S)-3-Hydroxy-3-methylglutaryl-CoA + CoA <=> Acetyl-CoA + H2O + Acetoacetyl-CoA (R01978, EC 2.3.3.10). Catalysed by hydroxymethylglutaryl-CoA synthase: Natgr_1254, Natgr_2866.
- Succinate <=> Fumarate. Quinone + Succinate <=> Hydroquinone + Fumarate (R02164, EC 1.3.5.1). Catalysed by succinate dehydrogenase flavoprotein subunit: Natgr_0478, Natgr_0493; succinate dehydrogenase iron-sulfur subunit: Natgr_0492; succinate dehydrogenase cytochrome b subunit: Natgr_0490; succinate dehydrogenase membrane anchor subunit: Natgr_0491.
- Pyruvate => (S)-2-Acetolactate. (S)-2-Acetolactate + CO2 <=> 2 Pyruvate (R00226, EC 2.2.1.6). Catalysed by acetolactate synthase I/II/III large subunit: Natgr_0079, Natgr_0896, Natgr_1250; acetolactate synthase I/III small subunit: Natgr_0080.
- Pyruvate => Acetyl-CoA. 2 Reduced ferredoxin + Acetyl-CoA + CO2 + 2 H+ <=> 2 Oxidized ferredoxin + Pyruvate + CoA (R01196, EC 1.2.7.1, 1.2.7.11). Catalysed by pyruvate ferredoxin oxidoreductase alpha subunit: Natgr_3239; pyruvate ferredoxin oxidoreductase beta subunit: Natgr_3238; 2-oxoglutarate/2-oxoacid ferredoxin oxidoreductase subunit alpha: Natgr_3122; 2-oxoglutarate/2-oxoacid ferredoxin oxidoreductase subunit beta: Natgr_3123.
- Crotonoyl-CoA <=> (S)-3-Hydroxybutanoyl-CoA. (S)-3-Hydroxybutanoyl-CoA <=> Crotonoyl-CoA + H2O (R03026, EC 4.2.1.150). Catalysed by short-chain-enoyl-CoA hydratase: Natgr_1258.
- (S)-3-Hydroxybutanoyl-CoA <=> Acetoacetyl-CoA. (S)-3-Hydroxybutanoyl-CoA + NADP+ <=> Acetoacetyl-CoA + NADPH + H+ (R01976, EC 1.1.1.157). Catalysed by 3-hydroxybutyryl-CoA dehydrogenase: Natgr_1257, Natgr_1582.
- (R)-3-Hydroxybutanoyl-CoA <=> Crotonoyl-CoA. (R)-3-Hydroxybutanoyl-CoA <=> Crotonoyl-CoA + H2O (R03027, EC 4.2.1.55). Catalysed by 3-hydroxybutyryl-CoA dehydratase: Natgr_0367, Natgr_0541.
- (R)-3-Hydroxybutanoyl-CoA <=> Poly-beta-hydroxybutyrate. n (R)-3-Hydroxybutanoyl-CoA <=> Poly-beta-hydroxybutyrate + n CoA (R04254, EC 2.3.1.304). Catalysed by poly[(R)-3-hydroxyalkanoate] polymerase subunit PhaC: Natgr_0371; poly[(R)-3-hydroxyalkanoate] polymerase subunit PhaE: Natgr_0370.
- Maleic acid <=> Fumarate (R01087, EC 5.2.1.1). Catalysed by maleate isomerase: Natgr_2292.
- Succinyl-CoA <=> Succinate. Succinyl-CoA + Acetate <=> Acetyl-CoA + Succinate (R10343, EC 2.8.3.18). Catalysed by succinyl-CoA:acetate CoA-transferase: Natgr_2180.
